Organism: Occallatibacter riparius DSM 25168, genome GCF_025264625.1 (Acidobacteriota); 9 of 9 orthologous groups of one pathway present.

- LpxA, Acyl-[acyl carrier protein]--UDP-N-acetylglucosamine O-acyltransferase (COG1043; EC 2.3.1.129): MOP44_RS05260 (WP_260794860.1, 256 aa)
  a (3R)-hydroxyacyl-[ACP] + UDP-N-acetyl-alpha-D-glucosamine = a UDP-3-O-[(3R)-3-hydroxyacyl]-N-acetyl-alpha-D-glucosamine + holo-[ACP]
- LpxC, UDP-3-O-acyl-N-acetylglucosamine deacetylase (COG0774; EC 3.5.1.108): MOP44_RS05650 (WP_260794944.1, 310 aa)
  a UDP-3-O-[(3R)-3-hydroxyacyl]-N-acetyl-alpha-D-glucosamine + H2O = a UDP-3-O-[(3R)-3-hydroxyacyl]-alpha-D-glucosamine + acetate
- LpxD, UDP-3-O-[3-hydroxymyristoyl] glucosamine N-acyltransferase (COG1044; EC 2.3.1.191): MOP44_RS19445 (WP_260791912.1, 338 aa), MOP44_RS23125 (WP_260792771.1, 345 aa)
  a UDP-3-O-[(3R)-3-hydroxyacyl]-alpha-D-glucosamine + a (3R)-hydroxyacyl-[ACP] = a UDP-2-N,3-O-bis[(3R)-3-hydroxyacyl]-alpha-D-glucosamine + holo-[ACP] + H(+)
- LpxB, Lipid A disaccharide synthetase (COG0763; EC 2.4.1.182): MOP44_RS26295 (WP_260793546.1, 410 aa)
  a lipid X + a UDP-2-N,3-O-bis[(3R)-3-hydroxyacyl]-alpha-D-glucosamine = a lipid A disaccharide + UDP + H(+)
- LpxK, Tetraacyldisaccharide-1-P 4'-kinase (Lipid A 4'-kinase) (COG1663; EC 2.7.1.130): MOP44_RS03365 (WP_260794490.1, 325 aa)
  a lipid A disaccharide + ATP = a lipid IVA + ADP + H(+)
- KdsA, 3-deoxy-D-manno-octulosonic acid (KDO) 8-phosphate synthase (COG2877; EC 2.5.1.55): MOP44_RS11675 (WP_260796210.1, 272 aa)
  D-arabinose 5-phosphate + phosphoenolpyruvate + H2O = 3-deoxy-alpha-D-manno-2-octulosonate-8-phosphate + phosphate
- KdsB, CMP-2-keto-3-deoxyoctulosonic acid synthetase (COG1212; EC 2.7.7.38): MOP44_RS09575 (WP_313901058.1, 286 aa)
  3-deoxy-alpha-D-manno-oct-2-ulosonate + CTP = CMP-3-deoxy-beta-D-manno-octulosonate + diphosphate
- KdtA, 3-deoxy-D-manno-octulosonic-acid transferase (COG1519; EC 2.4.99.12;EC 2.4.99.13): MOP44_RS03360 (WP_260794489.1, 430 aa)
  a lipid IVA + CMP-3-deoxy-beta-D-manno-octulosonate = an alpha-Kdo-(2->6)-lipid IVA + CMP + H(+); an alpha-Kdo-(2->6)-lipid IVA + CMP-3-deoxy-beta-D-manno-octulosonate = an alpha-Kdo-(2->4)-alpha-Kdo-(2->6)-lipid IVA + CMP + H(+)
- LpxP, Palmitoleoyl-ACP: Kdo2-lipid-IV acyltransferase (COG1560; EC 2.3.1.242): MOP44_RS19440 (WP_260791911.1, 303 aa)
  (9Z)-hexadecenoyl-[ACP] + alpha-Kdo-(2->4)-alpha-Kdo-(2->6)-lipid IVA (E. coli) = (9Z)-hexadecenoyl-(Kdo)2-lipid IVA (E. coli) + holo-[ACP]

Pathway or system: Lipid A biosynthesis.
